Organism: Mus musculus (translated from human by orthology)

Regulation collected from pathway and interaction resources:
Mapk1 (Mitogen-activated protein kinase 1) activates [this gene product] [REACH, SIGNOR, iPTMnet; PMID 32485148]
Foxp3 (Forkhead box protein P3) regulates transcription of [this gene product] [HTRIdb; PMID 20554955]
Myc (Myc proto-oncogene protein) induces transcription of [this gene product] [ENCODE-proximal, Pavlidis2021; PMID 18628958]
Phosphorylation at Thr619 by Mapk1 [REACH, SIGNOR; PMID 32485148]

Target: Pfas
Identifier: Q5SUR0
Protein name: Phosphoribosylformylglycinamidine synthase